Ethylene biosynthesis and signaling

Organism: Oryza glumaepatula
Source: Plant Reactome R-OGU-5225808

Inferred computationally, by protein orthology, from the curated rice pathway; names of forms and residue numbers follow that pathway's proteins.

Parent pathway: Hormone signaling, transport, and metabolism
Contains the pathways:
- Ethylene biosynthesis from methionine
- Ethylene mediated signaling

Members (sub-pathways included) (13): OGLUM01G06500, OGLUM01G07830, OGLUM01G13740, OGLUM01G15200, OGLUM03G32370, OGLUM04G02150, OGLUM04G20600, OGLUM04G22510, OGLUM05G02480, OGLUM05G06510, OGLUM05G12270, OGLUM05G13870, OGLUM09G12820